Organism: Manihot esculenta
Source: MapMan bin assignment (MapMan store resource 540)

Genes assigned to this bin (6):
- LOC110602210 (probable serine/threonine-protein phosphatase 2A regulatory subunit B'' subunit TON2)
- LOC110611345 (serine/threonine protein phosphatase 2A regulatory subunit B''beta)
- LOC110611712 (probable serine/threonine-protein phosphatase 2A regulatory subunit B'' subunit TON2)
- LOC110621654 (probable serine/threonine protein phosphatase 2A regulatory subunit B''gamma)
- LOC110622700 (serine/threonine protein phosphatase 2A regulatory subunit B''beta)
- LOC110629553 (probable serine/threonine protein phosphatase 2A regulatory subunit B''delta)

MapMan bin: Protein modification > phosphorylation > protein serine/threonine phosphatase superfamily > PPP Fe-Zn-dependent phosphatase families > PP2A-class  phosphatase complexes > regulatory component B2
Identifier: 18.4.25.1.2.4
Parent bin: Protein modification > phosphorylation > protein serine/threonine phosphatase superfamily > PPP Fe-Zn-dependent phosphatase families > PP2A-class  phosphatase complexes
